Organism: Saccharopolyspora hirsuta. Proteins placed by automatic annotation (unreviewed entries).

Member: 5-amino-6-(D-ribitylamino)uracil--L-tyrosine 4-hydroxyphenyl transferase (EC 2.5.1.147); 7,8-didemethyl-8-hydroxy-5-deazariboflavin synthase (EC 4.3.1.32). Genes: F1721_15180 (A0A5M7C209)
  5-amino-6-(D-ribitylamino)uracil + L-tyrosine + S-adenosyl-L-methionine = 5-amino-5-(4-hydroxybenzyl)-6-(D-ribitylimino)-5,6-dihydrouracil + 2-iminoacetate + 5'-deoxyadenosine + L-methionine + H(+) [RHEA:55200]
  5-amino-5-(4-hydroxybenzyl)-6-(D-ribitylimino)-5,6-dihydrouracil + S-adenosyl-L-methionine = 7,8-didemethyl-8-hydroxy-5-deazariboflavin + 5'-deoxyadenosine + L-methionine + NH4(+) + H(+) [RHEA:55204]

Pathway: coenzyme F0 biosynthesis (cofactor biosynthesis) in Saccharopolyspora hirsuta.
